Organism: Petunia axillaris
Source: PlantRegMap (part 1 of 2)
Method: promoter scan with the factor's binding motif, no further support

Genes with the motif in their promoter (1768):
Peaxi162Scf00000g00397, Peaxi162Scf00000g00467, Peaxi162Scf00000g00812, Peaxi162Scf00000g01611, Peaxi162Scf00000g02515, Peaxi162Scf00000g02517, Peaxi162Scf00001g00026, Peaxi162Scf00001g00252, Peaxi162Scf00001g00402, Peaxi162Scf00001g00412, Peaxi162Scf00001g00429, Peaxi162Scf00001g00525, Peaxi162Scf00001g00606, Peaxi162Scf00001g03224, Peaxi162Scf00001g03324, Peaxi162Scf00001g34002, Peaxi162Scf00001t00491, Peaxi162Scf00002g00093, Peaxi162Scf00002g00492, Peaxi162Scf00002g00529, Peaxi162Scf00002g00534, Peaxi162Scf00003g00013, Peaxi162Scf00003g00107, Peaxi162Scf00003g00145, Peaxi162Scf00003g00261,
Peaxi162Scf00003g00306, Peaxi162Scf00003g00374, Peaxi162Scf00003g00473, Peaxi162Scf00003g00489, Peaxi162Scf00003g00728, Peaxi162Scf00003g01123, Peaxi162Scf00003g01338, Peaxi162Scf00003g01343, Peaxi162Scf00003g02037, Peaxi162Scf00003g02335, Peaxi162Scf00003g02427, Peaxi162Scf00003g02931, Peaxi162Scf00003g03027, Peaxi162Scf00003g03239, Peaxi162Scf00003g03942, Peaxi162Scf00003g04025, Peaxi162Scf00003g04832, Peaxi162Scf00003g05235, Peaxi162Scf00003g05358, Peaxi162Scf00003g05391, Peaxi162Scf00003t00273, Peaxi162Scf00004g00092, Peaxi162Scf00004g00237, Peaxi162Scf00004g00318, Peaxi162Scf00004g02316,
Peaxi162Scf00004g02916, Peaxi162Scf00004g03812, Peaxi162Scf00004g04121, Peaxi162Scf00005g00006, Peaxi162Scf00005g01610, Peaxi162Scf00005g04013, Peaxi162Scf00005g04713, Peaxi162Scf00005g05112, Peaxi162Scf00006g00211, Peaxi162Scf00006g00399, Peaxi162Scf00006g00433, Peaxi162Scf00006g00507, Peaxi162Scf00006g01310, Peaxi162Scf00006g01510, Peaxi162Scf00007g00023, Peaxi162Scf00007g00033, Peaxi162Scf00007g00287, Peaxi162Scf00007g00429, Peaxi162Scf00007g00638, Peaxi162Scf00007g00811, Peaxi162Scf00007g01226, Peaxi162Scf00007g02858, Peaxi162Scf00008g00438, Peaxi162Scf00008g00465, Peaxi162Scf00008g00911,
Peaxi162Scf00008g03911, Peaxi162Scf00008g04910, Peaxi162Scf00009g00082, Peaxi162Scf00009g00195, Peaxi162Scf00009g00521, Peaxi162Scf00010g00344, Peaxi162Scf00010g00351, Peaxi162Scf00010g00373, Peaxi162Scf00010g00374, Peaxi162Scf00010g00517, Peaxi162Scf00011g00029, Peaxi162Scf00011g00138, Peaxi162Scf00011g00188, Peaxi162Scf00011g00271, Peaxi162Scf00011g00359, Peaxi162Scf00011g00636, Peaxi162Scf00011g00738, Peaxi162Scf00011g00742, Peaxi162Scf00011g00941, Peaxi162Scf00011g01123, Peaxi162Scf00011g01125, Peaxi162Scf00011g01628, Peaxi162Scf00011g01642, Peaxi162Scf00011g01832, Peaxi162Scf00012g00206,
Peaxi162Scf00012g01926, Peaxi162Scf00012g02522, Peaxi162Scf00013g00007, Peaxi162Scf00013g00098, Peaxi162Scf00013g00122, Peaxi162Scf00013g00253, Peaxi162Scf00013g00432, Peaxi162Scf00013g00627, Peaxi162Scf00013g00937, Peaxi162Scf00013g01023, Peaxi162Scf00014g00127, Peaxi162Scf00014g00192, Peaxi162Scf00014g01720, Peaxi162Scf00014g01917, Peaxi162Scf00015g00058, Peaxi162Scf00015g00098, Peaxi162Scf00015g00128, Peaxi162Scf00015g00135, Peaxi162Scf00015g00145, Peaxi162Scf00015g00241, Peaxi162Scf00015g00268, Peaxi162Scf00015g00638, Peaxi162Scf00015g00639, Peaxi162Scf00015g00840, Peaxi162Scf00015g00939,
Peaxi162Scf00015g00942, Peaxi162Scf00015g02110, Peaxi162Scf00015g02216, Peaxi162Scf00015g02217, Peaxi162Scf00015g02410, Peaxi162Scf00015g02810, Peaxi162Scf00015g02916, Peaxi162Scf00016g00034, Peaxi162Scf00016g00114, Peaxi162Scf00016g00211, Peaxi162Scf00016g00435, Peaxi162Scf00016g00732, Peaxi162Scf00016g00829, Peaxi162Scf00016g00832, Peaxi162Scf00016g01742, Peaxi162Scf00016g01956, Peaxi162Scf00016g02127, Peaxi162Scf00016g02249, Peaxi162Scf00016g02334, Peaxi162Scf00016g02336, Peaxi162Scf00016g02417, Peaxi162Scf00016g02527, Peaxi162Scf00016g02736, Peaxi162Scf00016g02810, Peaxi162Scf00016g03019,
Peaxi162Scf00016g03243, Peaxi162Scf00016g03328, Peaxi162Scf00016g03341, Peaxi162Scf00016g03437, Peaxi162Scf00016g03456, Peaxi162Scf00016g03459, Peaxi162Scf00016g10154, Peaxi162Scf00016t00221, Peaxi162Scf00017g00044, Peaxi162Scf00017g00227, Peaxi162Scf00017g00315, Peaxi162Scf00017g00319, Peaxi162Scf00017g00614, Peaxi162Scf00017g01720, Peaxi162Scf00017g02115, Peaxi162Scf00017g02211, Peaxi162Scf00017g02228, Peaxi162Scf00017g02823, Peaxi162Scf00017g02835, Peaxi162Scf00017g03040, Peaxi162Scf00017g03211, Peaxi162Scf00017g03265, Peaxi162Scf00017g03286, Peaxi162Scf00018g02019, Peaxi162Scf00019g00033,
Peaxi162Scf00019g00184, Peaxi162Scf00019g02120, Peaxi162Scf00019t00281, Peaxi162Scf00020g00184, Peaxi162Scf00020g00194, Peaxi162Scf00020g00731, Peaxi162Scf00020g00814, Peaxi162Scf00020g01226, Peaxi162Scf00020g01526, Peaxi162Scf00020g02131, Peaxi162Scf00020g02136, Peaxi162Scf00020t00171, Peaxi162Scf00021g00046, Peaxi162Scf00021g00205, Peaxi162Scf00021g00213, Peaxi162Scf00021g00238, Peaxi162Scf00021g00524, Peaxi162Scf00021g01312, Peaxi162Scf00021g01518, Peaxi162Scf00021g01613, Peaxi162Scf00022g00278, Peaxi162Scf00023g00611, Peaxi162Scf00023g01024, Peaxi162Scf00023g02531, Peaxi162Scf00024g00041,
Peaxi162Scf00024g00271, Peaxi162Scf00024g01711, Peaxi162Scf00024g01820, Peaxi162Scf00025g00138, Peaxi162Scf00025g00263, Peaxi162Scf00025g01319, Peaxi162Scf00025g02322, Peaxi162Scf00025g02432, Peaxi162Scf00025g02821, Peaxi162Scf00025g02825, Peaxi162Scf00026g00283, Peaxi162Scf00026g01510, Peaxi162Scf00026g03113, Peaxi162Scf00027g00311, Peaxi162Scf00027g02110, Peaxi162Scf00027g02615, Peaxi162Scf00028g00124, Peaxi162Scf00028g00133, Peaxi162Scf00028g00419, Peaxi162Scf00029g00007, Peaxi162Scf00029g00012, Peaxi162Scf00029g02519, Peaxi162Scf00029g03213, Peaxi162Scf00030g00224, Peaxi162Scf00030g02111,
Peaxi162Scf00031g00822, Peaxi162Scf00032g00077, Peaxi162Scf00033g00076, Peaxi162Scf00033g00092, Peaxi162Scf00033g01611, Peaxi162Scf00033g02834, Peaxi162Scf00034g00147, Peaxi162Scf00036g00125, Peaxi162Scf00036g00225, Peaxi162Scf00036g00321, Peaxi162Scf00036g00710, Peaxi162Scf00036g01918, Peaxi162Scf00036g02124, Peaxi162Scf00037g00122, Peaxi162Scf00037g00237, Peaxi162Scf00037g00513, Peaxi162Scf00037g00925, Peaxi162Scf00038g00014, Peaxi162Scf00038g00222, Peaxi162Scf00038g00247, Peaxi162Scf00038g00519, Peaxi162Scf00038g00918, Peaxi162Scf00038g01028, Peaxi162Scf00038g01145, Peaxi162Scf00038g01151,
Peaxi162Scf00038g01322, Peaxi162Scf00038g01518, Peaxi162Scf00038g01525, Peaxi162Scf00038g01624, Peaxi162Scf00038g01829, Peaxi162Scf00038g01951, Peaxi162Scf00038g02253, Peaxi162Scf00038g02335, Peaxi162Scf00038g02414, Peaxi162Scf00038g02535, Peaxi162Scf00038g02644, Peaxi162Scf00039g00093, Peaxi162Scf00039g00141, Peaxi162Scf00039g00429, Peaxi162Scf00040g00314, Peaxi162Scf00041g00434, Peaxi162Scf00041g01424, Peaxi162Scf00041g01737, Peaxi162Scf00042g00096, Peaxi162Scf00042g01217, Peaxi162Scf00043g00216, Peaxi162Scf00043g01515, Peaxi162Scf00044g01217, Peaxi162Scf00044t00232, Peaxi162Scf00045g00024,
Peaxi162Scf00045g00131, Peaxi162Scf00045g00139, Peaxi162Scf00045g00177, Peaxi162Scf00045g00722, Peaxi162Scf00045g00729, Peaxi162Scf00045g01021, Peaxi162Scf00045g01323, Peaxi162Scf00045g01447, Peaxi162Scf00045g01530, Peaxi162Scf00045g02027, Peaxi162Scf00045g02114, Peaxi162Scf00045g02127, Peaxi162Scf00045g02241, Peaxi162Scf00045g02427, Peaxi162Scf00045g02430, Peaxi162Scf00045g02530, Peaxi162Scf00047g00141, Peaxi162Scf00047g00342, Peaxi162Scf00047g01034, Peaxi162Scf00047g01312, Peaxi162Scf00047g02135, Peaxi162Scf00048g00171, Peaxi162Scf00049g01112, Peaxi162Scf00049g02410, Peaxi162Scf00049g02513,
Peaxi162Scf00049g02514, Peaxi162Scf00050g00131, Peaxi162Scf00050g00628, Peaxi162Scf00050g01612, Peaxi162Scf00051g00105, Peaxi162Scf00051g00621, Peaxi162Scf00051g01514, Peaxi162Scf00052g00098, Peaxi162Scf00052g01813, Peaxi162Scf00053g00275, Peaxi162Scf00055g00164, Peaxi162Scf00055t00061, Peaxi162Scf00056g00015, Peaxi162Scf00056g00316, Peaxi162Scf00057g00024, Peaxi162Scf00057g00084, Peaxi162Scf00057g00723, Peaxi162Scf00057g02525, Peaxi162Scf00057g10141, Peaxi162Scf00058g00268, Peaxi162Scf00058g00512, Peaxi162Scf00058g02410, Peaxi162Scf00059g00919, Peaxi162Scf00060g00438, Peaxi162Scf00060g00511,
Peaxi162Scf00061g00228, Peaxi162Scf00061g00915, Peaxi162Scf00062g00056, Peaxi162Scf00062g00086, Peaxi162Scf00062g00138, Peaxi162Scf00062g00166, Peaxi162Scf00062g00201, Peaxi162Scf00062g00418, Peaxi162Scf00062g00716, Peaxi162Scf00062g00921, Peaxi162Scf00064g00017, Peaxi162Scf00064g00059, Peaxi162Scf00064g00064, Peaxi162Scf00064g00099, Peaxi162Scf00064g00130, Peaxi162Scf00064g00135, Peaxi162Scf00064g00139, Peaxi162Scf00064g00629, Peaxi162Scf00064g01130, Peaxi162Scf00064g01133, Peaxi162Scf00064g01426, Peaxi162Scf00064t00191, Peaxi162Scf00065g00002, Peaxi162Scf00065g00041, Peaxi162Scf00065g00099,
Peaxi162Scf00065g01031, Peaxi162Scf00065g01518, Peaxi162Scf00065g01522, Peaxi162Scf00065g01531, Peaxi162Scf00065g01533, Peaxi162Scf00066g00072, Peaxi162Scf00066g00134, Peaxi162Scf00066g00212, Peaxi162Scf00066g00314, Peaxi162Scf00066g00427, Peaxi162Scf00066g00613, Peaxi162Scf00066g01127, Peaxi162Scf00066g01518, Peaxi162Scf00067g01926, Peaxi162Scf00068g01814, Peaxi162Scf00068g02311, Peaxi162Scf00068g02513, Peaxi162Scf00069g00117, Peaxi162Scf00069g00118, Peaxi162Scf00069g00214, Peaxi162Scf00069g02235, Peaxi162Scf00071g00088, Peaxi162Scf00071g00134, Peaxi162Scf00071g00316, Peaxi162Scf00071g00429,
Peaxi162Scf00071g00635, Peaxi162Scf00071g00728, Peaxi162Scf00071g00918, Peaxi162Scf00071g01413, Peaxi162Scf00072g00064, Peaxi162Scf00072g01014, Peaxi162Scf00073g00057, Peaxi162Scf00073g00133, Peaxi162Scf00073g00173, Peaxi162Scf00073g00235, Peaxi162Scf00073g01724, Peaxi162Scf00073g01730, Peaxi162Scf00073t00011, Peaxi162Scf00074g00005, Peaxi162Scf00074g00056, Peaxi162Scf00074g00082, Peaxi162Scf00074g00146, Peaxi162Scf00074g00363, Peaxi162Scf00074g00425, Peaxi162Scf00074g00543, Peaxi162Scf00074g00547, Peaxi162Scf00074g00636, Peaxi162Scf00074g00821, Peaxi162Scf00074g00932, Peaxi162Scf00074g01028,
Peaxi162Scf00074g01135, Peaxi162Scf00074g01331, Peaxi162Scf00074g01528, Peaxi162Scf00074g01618, Peaxi162Scf00074g01720, Peaxi162Scf00074g01735, Peaxi162Scf00074g01737, Peaxi162Scf00075g00009, Peaxi162Scf00075g00617, Peaxi162Scf00075g01320, Peaxi162Scf00075g01420, Peaxi162Scf00075g01928, Peaxi162Scf00076g00227, Peaxi162Scf00076g00920, Peaxi162Scf00076g01048, Peaxi162Scf00076g01055, Peaxi162Scf00078g00121, Peaxi162Scf00078g00422, Peaxi162Scf00078g01015, Peaxi162Scf00078g01329, Peaxi162Scf00079g00194, Peaxi162Scf00079g01814, Peaxi162Scf00080g00151, Peaxi162Scf00080g00520, Peaxi162Scf00080g01411,
Peaxi162Scf00081g00716, Peaxi162Scf00082g00098, Peaxi162Scf00082g01311, Peaxi162Scf00082g10216, Peaxi162Scf00082g10217, Peaxi162Scf00083g00204, Peaxi162Scf00083g00914, Peaxi162Scf00083g01924, Peaxi162Scf00084g00314, Peaxi162Scf00084g00915, Peaxi162Scf00085g00045, Peaxi162Scf00086g00431, Peaxi162Scf00086g00432, Peaxi162Scf00086g00919, Peaxi162Scf00086g01511, Peaxi162Scf00087g00012, Peaxi162Scf00087g00128, Peaxi162Scf00088g00077, Peaxi162Scf00088g00125, Peaxi162Scf00088g01023, Peaxi162Scf00088g01619, Peaxi162Scf00089g00023, Peaxi162Scf00089g00119, Peaxi162Scf00089g00242, Peaxi162Scf00089g00324,
Peaxi162Scf00089g00334, Peaxi162Scf00089g00515, Peaxi162Scf00089g00523, Peaxi162Scf00089g00635, Peaxi162Scf00089g00721, Peaxi162Scf00089g01026, Peaxi162Scf00089g01132, Peaxi162Scf00089g01530, Peaxi162Scf00089g01810, Peaxi162Scf00089g01844, Peaxi162Scf00090g02114, Peaxi162Scf00091g00063, Peaxi162Scf00091g00516, Peaxi162Scf00091g00621, Peaxi162Scf00092g00082, Peaxi162Scf00092g00336, Peaxi162Scf00092g00414, Peaxi162Scf00092g01013, Peaxi162Scf00092g01019, Peaxi162Scf00094g00116, Peaxi162Scf00094g01715, Peaxi162Scf00094g01810, Peaxi162Scf00095g00411, Peaxi162Scf00095g00413, Peaxi162Scf00095g00525,
Peaxi162Scf00096g00084, Peaxi162Scf00096g01526, Peaxi162Scf00099g00127, Peaxi162Scf00099g00191, Peaxi162Scf00100g00724, Peaxi162Scf00101g00114, Peaxi162Scf00101g01522, Peaxi162Scf00102g00049, Peaxi162Scf00102g00086, Peaxi162Scf00102g00927, Peaxi162Scf00102g01065, Peaxi162Scf00102g01140, Peaxi162Scf00102g01343, Peaxi162Scf00102g01512, Peaxi162Scf00102g01644, Peaxi162Scf00102g01646, Peaxi162Scf00102g01844, Peaxi162Scf00103g00144, Peaxi162Scf00103g00811, Peaxi162Scf00103g01310, Peaxi162Scf00103g01918, Peaxi162Scf00104g01210, Peaxi162Scf00105g00110, Peaxi162Scf00106g00004, Peaxi162Scf00106g00018,
Peaxi162Scf00106g01710, Peaxi162Scf00107g02024, Peaxi162Scf00107g02025, Peaxi162Scf00108g00115, Peaxi162Scf00108g00911, Peaxi162Scf00108g01317, Peaxi162Scf00109g00118, Peaxi162Scf00109g00411, Peaxi162Scf00110g00912, Peaxi162Scf00110g01110, Peaxi162Scf00111g00008, Peaxi162Scf00111g00222, Peaxi162Scf00111g00823, Peaxi162Scf00111g01475, Peaxi162Scf00112g01217, Peaxi162Scf00112g01717, Peaxi162Scf00113g00410, Peaxi162Scf00114g00001, Peaxi162Scf00114g00035, Peaxi162Scf00114g00812, Peaxi162Scf00115g00081, Peaxi162Scf00116g00113, Peaxi162Scf00116g00510, Peaxi162Scf00117g00418, Peaxi162Scf00118g01314,
Peaxi162Scf00118g01412, Peaxi162Scf00119g00073, Peaxi162Scf00119g00710, Peaxi162Scf00119g01220, Peaxi162Scf00120g00213, Peaxi162Scf00120g00721, Peaxi162Scf00120g01533, Peaxi162Scf00121g00106, Peaxi162Scf00121g00414, Peaxi162Scf00121g00617, Peaxi162Scf00121g00621, Peaxi162Scf00122g00098, Peaxi162Scf00122g00723, Peaxi162Scf00122g02013, Peaxi162Scf00123g01014, Peaxi162Scf00124g00615, Peaxi162Scf00125g00122, Peaxi162Scf00125g01022, Peaxi162Scf00126g00126, Peaxi162Scf00126g00141, Peaxi162Scf00126g00418, Peaxi162Scf00126g01513, Peaxi162Scf00126g10123, Peaxi162Scf00127g00127, Peaxi162Scf00127g00166,
Peaxi162Scf00128g00033, Peaxi162Scf00128g00124, Peaxi162Scf00128g00134, Peaxi162Scf00128g00443, Peaxi162Scf00128g00444, Peaxi162Scf00128g00454, Peaxi162Scf00128g00645, Peaxi162Scf00128g00930, Peaxi162Scf00128g00937, Peaxi162Scf00128g01010, Peaxi162Scf00128g01130, Peaxi162Scf00128g01137, Peaxi162Scf00128g01139, Peaxi162Scf00128g01335, Peaxi162Scf00128g01411, Peaxi162Scf00128g01523, Peaxi162Scf00128g01713, Peaxi162Scf00128g01777, Peaxi162Scf00129g00042, Peaxi162Scf00129g00735, Peaxi162Scf00129g00742, Peaxi162Scf00129g00814, Peaxi162Scf00129g01660, Peaxi162Scf00129g01663, Peaxi162Scf00129t00122,
Peaxi162Scf00130g00519, Peaxi162Scf00130g00520, Peaxi162Scf00130g00826, Peaxi162Scf00130g00831, Peaxi162Scf00130g00930, Peaxi162Scf00130g01015, Peaxi162Scf00130g01210, Peaxi162Scf00131g00510, Peaxi162Scf00131g01514, Peaxi162Scf00132g00120, Peaxi162Scf00132g00240, Peaxi162Scf00132g00523, Peaxi162Scf00133g00016, Peaxi162Scf00133g00721, Peaxi162Scf00134g00071, Peaxi162Scf00134g01213, Peaxi162Scf00135g00017, Peaxi162Scf00135g00149, Peaxi162Scf00135g00213, Peaxi162Scf00135g00416, Peaxi162Scf00135g01413, Peaxi162Scf00136g00006, Peaxi162Scf00136g00622, Peaxi162Scf00136g00623, Peaxi162Scf00136g01213,
Peaxi162Scf00136g02010, Peaxi162Scf00136g02012, Peaxi162Scf00139g00098, Peaxi162Scf00139g00126, Peaxi162Scf00139g01315, Peaxi162Scf00139g01321, Peaxi162Scf00140g00066, Peaxi162Scf00140g00310, Peaxi162Scf00141g00339, Peaxi162Scf00141g01427, Peaxi162Scf00145g00117, Peaxi162Scf00145g01311, Peaxi162Scf00145g01313, Peaxi162Scf00145t00022, Peaxi162Scf00146g00068, Peaxi162Scf00146g00085, Peaxi162Scf00146g00517, Peaxi162Scf00146g00616, Peaxi162Scf00146g01120, Peaxi162Scf00146g01316, Peaxi162Scf00147g00038, Peaxi162Scf00147t00181, Peaxi162Scf00149g00052, Peaxi162Scf00149g00224, Peaxi162Scf00150g00711,
Peaxi162Scf00151g00022, Peaxi162Scf00151g00815, Peaxi162Scf00151g00820, Peaxi162Scf00152g00111, Peaxi162Scf00152g00242, Peaxi162Scf00152g00643, Peaxi162Scf00152g00723, Peaxi162Scf00152g00829, Peaxi162Scf00152g01342, Peaxi162Scf00153g00217, Peaxi162Scf00153g00815, Peaxi162Scf00153g00816, Peaxi162Scf00153g10115, Peaxi162Scf00154g00026, Peaxi162Scf00154g00133, Peaxi162Scf00154g00326, Peaxi162Scf00154g00517, Peaxi162Scf00154g00814, Peaxi162Scf00156g00311, Peaxi162Scf00156g00620, Peaxi162Scf00158g00095, Peaxi162Scf00158g00123, Peaxi162Scf00159g00034, Peaxi162Scf00159g00078, Peaxi162Scf00159g00824,
Peaxi162Scf00159g01112, Peaxi162Scf00159g01651, Peaxi162Scf00160g00031, Peaxi162Scf00160g00069, Peaxi162Scf00160g00719, Peaxi162Scf00160g00921, Peaxi162Scf00160g01617, Peaxi162Scf00160g01745, Peaxi162Scf00160t00081, Peaxi162Scf00161g00018, Peaxi162Scf00163g00009, Peaxi162Scf00163g00215, Peaxi162Scf00165g00015, Peaxi162Scf00165g01015, Peaxi162Scf00165g01519, Peaxi162Scf00166g00344, Peaxi162Scf00166g00428, Peaxi162Scf00166g00530, Peaxi162Scf00166g00626, Peaxi162Scf00166g00641, Peaxi162Scf00166g00645, Peaxi162Scf00166g00825, Peaxi162Scf00166g01052, Peaxi162Scf00167g01121, Peaxi162Scf00167g01124,
Peaxi162Scf00167g01217, Peaxi162Scf00168g00312, Peaxi162Scf00168g01520, Peaxi162Scf00169g00316, Peaxi162Scf00169g01812, Peaxi162Scf00170g00041, Peaxi162Scf00170g00816, Peaxi162Scf00170g00819, Peaxi162Scf00170g01112, Peaxi162Scf00170g01331, Peaxi162Scf00171g00054, Peaxi162Scf00171g00094, Peaxi162Scf00171g00115, Peaxi162Scf00171g00243, Peaxi162Scf00171g00421, Peaxi162Scf00171g00427, Peaxi162Scf00171g00431, Peaxi162Scf00171g00619, Peaxi162Scf00171g00918, Peaxi162Scf00171g01018, Peaxi162Scf00172g00092, Peaxi162Scf00173g00068, Peaxi162Scf00173g00511, Peaxi162Scf00173g00520, Peaxi162Scf00174g00073,
Peaxi162Scf00174g00101, Peaxi162Scf00174g00223, Peaxi162Scf00174g01410, Peaxi162Scf00174g01623, Peaxi162Scf00175g00036, Peaxi162Scf00175g00125, Peaxi162Scf00175g00320, Peaxi162Scf00175g00423, Peaxi162Scf00175g00431, Peaxi162Scf00176g01638, Peaxi162Scf00177g00065, Peaxi162Scf00177g00218, Peaxi162Scf00177g00417, Peaxi162Scf00177g00512, Peaxi162Scf00178g00067, Peaxi162Scf00178g00613, Peaxi162Scf00178g00615, Peaxi162Scf00179g00097, Peaxi162Scf00179g00119, Peaxi162Scf00179g00536, Peaxi162Scf00179g00542, Peaxi162Scf00180g00029, Peaxi162Scf00180g00127, Peaxi162Scf00180g00216, Peaxi162Scf00182g00009,
Peaxi162Scf00183g00711, Peaxi162Scf00183g00717, Peaxi162Scf00184g00013, Peaxi162Scf00185g00816, Peaxi162Scf00185g01125, Peaxi162Scf00188g00134, Peaxi162Scf00188g01019, Peaxi162Scf00189g00129, Peaxi162Scf00189g00510, Peaxi162Scf00189g00920, Peaxi162Scf00189g01210, Peaxi162Scf00191g00093, Peaxi162Scf00192g00217, Peaxi162Scf00192g00720, Peaxi162Scf00192g01018, Peaxi162Scf00192g01612, Peaxi162Scf00193g00721, Peaxi162Scf00194g00015, Peaxi162Scf00194g00519, Peaxi162Scf00194g00630, Peaxi162Scf00194g00634, Peaxi162Scf00194g00934, Peaxi162Scf00194g01010, Peaxi162Scf00195g00010, Peaxi162Scf00195g00099,
Peaxi162Scf00197g00045, Peaxi162Scf00197g00046, Peaxi162Scf00197g00052, Peaxi162Scf00198g00098, Peaxi162Scf00198g00124, Peaxi162Scf00198g00136, Peaxi162Scf00198g00411, Peaxi162Scf00201g00082, Peaxi162Scf00201g00128, Peaxi162Scf00201g00422, Peaxi162Scf00203g00126, Peaxi162Scf00204g00106, Peaxi162Scf00205g00039, Peaxi162Scf00205g00072, Peaxi162Scf00205g00919, Peaxi162Scf00205g00924, Peaxi162Scf00205g00925, Peaxi162Scf00205g00928, Peaxi162Scf00205g01217, Peaxi162Scf00206g00063, Peaxi162Scf00206g01013, Peaxi162Scf00207g00103, Peaxi162Scf00207g00143, Peaxi162Scf00207g00511, Peaxi162Scf00207g00942,
Peaxi162Scf00207g01035, Peaxi162Scf00207g01134, Peaxi162Scf00207g01238, Peaxi162Scf00207g01364, Peaxi162Scf00207g01542, Peaxi162Scf00207g01546, Peaxi162Scf00208g00014, Peaxi162Scf00209g00021, Peaxi162Scf00209g00130, Peaxi162Scf00209g00516, Peaxi162Scf00209g00714, Peaxi162Scf00209g00943, Peaxi162Scf00209g00948, Peaxi162Scf00210g00093, Peaxi162Scf00210g00153, Peaxi162Scf00211g00232, Peaxi162Scf00213g01016, Peaxi162Scf00213g01420, Peaxi162Scf00214g01313, Peaxi162Scf00217g00025, Peaxi162Scf00218g00013, Peaxi162Scf00218g00166, Peaxi162Scf00218g00178, Peaxi162Scf00218g00415, Peaxi162Scf00218g00714,
Peaxi162Scf00219g00029, Peaxi162Scf00219t00031, Peaxi162Scf00219t00032, Peaxi162Scf00222g00246, Peaxi162Scf00222g00714, Peaxi162Scf00224g00034, Peaxi162Scf00224g00216, Peaxi162Scf00224g00513, Peaxi162Scf00225g00017, Peaxi162Scf00225g00143, Peaxi162Scf00226g00112, Peaxi162Scf00226g00416, Peaxi162Scf00227g00720, Peaxi162Scf00227g00812, Peaxi162Scf00227g00915, Peaxi162Scf00228g00059, Peaxi162Scf00228g00226, Peaxi162Scf00228g00738, Peaxi162Scf00229g01114, Peaxi162Scf00230g00029, Peaxi162Scf00230g01011, Peaxi162Scf00231g00048, Peaxi162Scf00231g00251, Peaxi162Scf00231g00328, Peaxi162Scf00231g01116,
Peaxi162Scf00232g00041, Peaxi162Scf00232g01121, Peaxi162Scf00234g00063, Peaxi162Scf00234g00713, Peaxi162Scf00235g00010, Peaxi162Scf00235g00064, Peaxi162Scf00235g00321, Peaxi162Scf00235g00424, Peaxi162Scf00237g00005, Peaxi162Scf00237g00149, Peaxi162Scf00237g01210, Peaxi162Scf00237g01814, Peaxi162Scf00238g00131, Peaxi162Scf00239g00098, Peaxi162Scf00240g01429, Peaxi162Scf00241g00059, Peaxi162Scf00243g00151, Peaxi162Scf00244g00112, Peaxi162Scf00244g01119, Peaxi162Scf00246g01115, Peaxi162Scf00246g01118, Peaxi162Scf00247g00049, Peaxi162Scf00247g00314, Peaxi162Scf00247g00320, Peaxi162Scf00247g00614,
Peaxi162Scf00249g00062, Peaxi162Scf00249g00068, Peaxi162Scf00249g00712, Peaxi162Scf00251g01217, Peaxi162Scf00252g00221, Peaxi162Scf00253g00142, Peaxi162Scf00253g01410, Peaxi162Scf00254g00012, Peaxi162Scf00254g00041, Peaxi162Scf00254g00215, Peaxi162Scf00254g00421, Peaxi162Scf00254g00512, Peaxi162Scf00254g00712, Peaxi162Scf00255g00012, Peaxi162Scf00255g00085, Peaxi162Scf00256g00817, Peaxi162Scf00258g00123, Peaxi162Scf00258g00724, Peaxi162Scf00258g00923, Peaxi162Scf00259g00009, Peaxi162Scf00259g00104, Peaxi162Scf00259g00126, Peaxi162Scf00259g00710, Peaxi162Scf00259t00061, Peaxi162Scf00261g00047,
Peaxi162Scf00262g00025, Peaxi162Scf00263g00417, Peaxi162Scf00263g00927, Peaxi162Scf00263g01019, Peaxi162Scf00264g00010, Peaxi162Scf00265g00411, Peaxi162Scf00265g00714, Peaxi162Scf00266g00081, Peaxi162Scf00267g00138, Peaxi162Scf00268g00069, Peaxi162Scf00268g01017, Peaxi162Scf00268g01418, Peaxi162Scf00268g01431, Peaxi162Scf00269g00514, Peaxi162Scf00270g00061, Peaxi162Scf00270g00108, Peaxi162Scf00270g00417, Peaxi162Scf00270g00422, Peaxi162Scf00270g00824, Peaxi162Scf00271g00039, Peaxi162Scf00271g00614, Peaxi162Scf00271g00832, Peaxi162Scf00271g00833, Peaxi162Scf00271g00835, Peaxi162Scf00272g00094

Regulon: Peaxi162Scf00569g00053 targets
